Organism: Aurantimonas endophytica. Proteins placed by automatic annotation (unreviewed entries).

Sub-pathway: L-cysteine from L-serine
Step 1 of 2: serine O-acetyltransferase (EC 2.3.1.30). Genes: GGR03_000400 (A0A7W6MN01)
  L-serine + acetyl-CoA = O-acetyl-L-serine + CoA [RHEA:24560]

Pathway: L-cysteine biosynthesis (amino-acid biosynthesis) in Aurantimonas endophytica.
